RPEL1: predicted functional interactions
Reactome functional interaction network. Organism: Homo sapiens.

RPEL1 has a predicted functional interaction (classifier score) with PGD (0.89), TALDO1 (0.89).